NAD(+) biosynthesis in Leiothrix lutea

Class: Cofactor biosynthesis. Proteins placed by automatic annotation (unreviewed entries).

Sub-pathway: nicotinamide D-ribonucleotide from 5-phospho-alpha-D-ribose 1-diphosphate and nicotinamide
Step 1 of 1: nicotinamide phosphoribosyltransferase (EC 2.4.2.12). Genes: Nampt (LEILUT_R12677, A0A7L2A291)
  beta-nicotinamide D-ribonucleotide + diphosphate = 5-phospho-alpha-D-ribose 1-diphosphate + nicotinamide + H(+) [RHEA:16149]

Sub-pathway: nicotinate D-ribonucleotide from nicotinate
Step 1 of 1: nicotinate phosphoribosyltransferase (EC 6.3.4.21). Genes: Naprt (LEILUT_R13819, A0A7L2A507)
  5-phospho-alpha-D-ribose 1-diphosphate + nicotinate + ATP + H2O = nicotinate beta-D-ribonucleotide + ADP + phosphate + diphosphate [RHEA:36163]

Sub-pathway: deamido-NAD(+) from nicotinate D-ribonucleotide
Step 1 of 1: nicotinate-nucleotide adenylyltransferase (EC 2.7.7.18); nicotinamide-nucleotide adenylyltransferase (EC 2.7.7.1). Genes: Nmnat1 (LEILUT_R13009, A0A7L1ZGJ0), Nmnat3 (LEILUT_R13227, A0A7L1ZVV0)
  nicotinate beta-D-ribonucleotide + ATP + H(+) = deamido-NAD(+) + diphosphate [RHEA:22860]
  beta-nicotinamide D-ribonucleotide + ATP + H(+) = diphosphate + NAD(+) [RHEA:21360]

Not placed at a step:
Other members. Genes: Nadsyn1 (LEILUT_R03641, A0A7L1ZEN1)
